Organism: Zostera marina
Source: MapMan bin assignment (PLAZA 5.0)

P1 family (9):
Zosma05g20090, Zosma05g26630, Zosma07g02090, Zosma03g33990, Zosma07g02120, Zosma03g25690, Zosma05g28250, Zosma05g30130, Zosma03g07150

P2 family (8):
Zosma03g15040 Zosma01g01410 Zosma05g29100 Zosma02g24460 Zosma01g18880 Zosma02g00650 Zosma06g28200 Zosma05g28320

P3 family (8):
Zosma02g17620, Zosma02g17630, Zosma02g17640, Zosma02g17830, Zosma03g00550, Zosma03g14630, Zosma04g22210, Zosma05g26780

P4 family (16):
Zosma06g24480, Zosma03g03450, Zosma01g28710, Zosma05g19870, Zosma01g23280, Zosma06g12410, Zosma05g22930, Zosma04g10480, Zosma01g06900, Zosma06g00450, Zosma04g06640, Zosma03g17870, Zosma05g00860, Zosma05g25460, Zosma01g21110, Zosma05g12840

P5 family (1):
Zosma03g30180

MapMan bin: Solute transport > primary active transport > P-type ATPase superfamily
Identifier: 24.1.2
Parent bin: Solute transport > primary active transport
Child terms with annotated genes: Solute transport > primary active transport > P-type ATPase superfamily > P1 family (9); Solute transport > primary active transport > P-type ATPase superfamily > P2 family (8); Solute transport > primary active transport > P-type ATPase superfamily > P3 family (8); Solute transport > primary active transport > P-type ATPase superfamily > P4 family (16); Solute transport > primary active transport > P-type ATPase superfamily > P5 family (1)
